N(7)-methylguanine-tRNA biosynthesis in Pseudomonas guineae

Class: tRNA modification. Proteins placed by automatic annotation (unreviewed entries).

Member: tRNA (guanine(46)-N(7))-methyltransferase (EC 2.1.1.33). Genes: trmB (SAMN05216206_1172, A0A1I3EWL3)
  guanosine(46) in tRNA + S-adenosyl-L-methionine = N(7)-methylguanosine(46) in tRNA + S-adenosyl-L-homocysteine [RHEA:42708]
